Protein sumoylation in Amanita muscaria Koide BX008

Class: Protein modification. Proteins placed by automatic annotation (unreviewed entries).

Other members. Genes: M378DRAFT_189465 (A0A0C2TUA9), M378DRAFT_107959 (A0A0C2X0Z4), M378DRAFT_122007 (A0A0C2X148)
